# Virion - Ebolavirus, Lyssavirus and Morbillivirus - Magallana gigas (Pacific oyster)
KEGG pathway crg03265
Organism: Magallana gigas (Pacific oyster) (Eukaryotes > Animals > other Protostomes > Mollusks)
The steps and any description are KEGG's general ones. This genome's genes are matched to them by orthology.
Class: Genetic Information Processing > Information processing in viruses

[Genes]
  105349039: nicotinic acetylcholine receptor alpha-1 [K04803]
  105349041: nicotinic acetylcholine receptor alpha-1 [K04803]
  117684937: acetylcholine receptor subunit alpha-like [K04803]
  105326551: neural cell adhesion molecule 1 isoform X1 [K06491]
  117688497: protein sax-3-like [K06491]
  105320260: perlucin-like protein [K06563]
  105327483: perlucin-like protein isoform X1 [K06563]
  105332896: C-type lectin domain family 12 member B-like [K06563]
  117687969: CD209 antigen-like protein E [K06563]
